L-histidine degradation into L-glutamate in Chitinophaga ginsengisegetis

Class: Amino-acid degradation. Proteins placed by automatic annotation (unreviewed entries).

Sub-pathway: N-formimidoyl-L-glutamate from L-histidine
Step 1 of 3: histidine ammonia-lyase (EC 4.3.1.3). Genes: SAMN05660461_1688 (A0A1T5NI12)
  L-histidine = trans-urocanate + NH4(+) [RHEA:21232]
Step 2 of 3: urocanate hydratase (EC 4.2.1.49). Genes: hutU (SAMN05660461_1687, A0A1T5NIT4)
  4-imidazolone-5-propanoate = trans-urocanate + H2O [RHEA:13101]

Sub-pathway: L-glutamate from N-formimidoyl-L-glutamate (hydrolase route)
Step 1 of 1: formimidoylglutamase (EC 3.5.3.8). Genes: hutG (SAMN05660461_1685, A0A1T5NI04)
  N-formimidoyl-L-glutamate + H2O = formamide + L-glutamate [RHEA:22492]
